Protoheme biosynthesis in Mucilaginibacter gracilis

Class: Porphyrin-containing compound metabolism. Proteins placed by automatic annotation (unreviewed entries).

Sub-pathway: protoheme from protoporphyrin-IX
Step 1 of 1: protoporphyrin ferrochelatase (EC 4.98.1.1); coproporphyrin ferrochelatase (EC 4.99.1.9). Genes: hemH (BDD43_5605, A0A495J8K9)
  heme b + 2 H(+) = protoporphyrin IX + Fe(2+) [RHEA:22584]
  Fe-coproporphyrin III + 2 H(+) = coproporphyrin III + Fe(2+) [RHEA:49572]
